One subsystem of AGORA2 Bacteroides finegoldii ERR1022319, a genome-scale metabolic model of Bacteroides finegoldii ERR1022319, version 2.01: 3 reactions and 6 genes.

reaction | equation | compartment | EC | gene rule | PMID
prephenate dehydrogenase | NAD+ + Prephenate → 3-(4-hydroxyphenyl)pyruvate + CO2 + NADH | cytosol | 1.3.1.12 | ERR1022319.contigs.RAST.CDS.3828 | -
Tyrosine Transaminase | 2-Oxoglutarate + L-tyrosine ⇌ 3-(4-hydroxyphenyl)pyruvate + L-glutamate | cytosol | 2.6.1.1, 2.6.1.5, 2.6.1.57, 2.6.1.9 | (ERR1022319.contigs.RAST.CDS.2396 or ERR1022319.contigs.RAST.CDS.1874 or ERR1022319.contigs.RAST.CDS.2948 or ERR1022319.contigs.RAST.CDS.3830) or ERR1022319.contigs.RAST.CDS.3830 or (ERR1022319.contigs.RAST.CDS.584 and unknown gene) | -
PrephenateNADP+ oxidoreductase(decarboxylating) | NADP+ + Prephenate → 3-(4-hydroxyphenyl)pyruvate + CO2 + NADPH | cytosol | 1.3.1.13 | ERR1022319.contigs.RAST.CDS.3828 | -

Genes: ERR1022319.contigs.RAST.CDS.3828, ERR1022319.contigs.RAST.CDS.2396, ERR1022319.contigs.RAST.CDS.1874, ERR1022319.contigs.RAST.CDS.2948, ERR1022319.contigs.RAST.CDS.3830, ERR1022319.contigs.RAST.CDS.584

Subsystem: Tyrosine metabolism